A KEGG organism pathway
Organism: Bacillus paranthracis (Prokaryotes > Bacteria > Bacilli > Bacillus)
Genes are placed on KEGG's reference pathway by orthology. The organism may not use every step.

## Reaction sequence 1 (genes listed for only part of it)
1) 3-Phospho-D-glycerate => 3-Phosphonooxypyruvate. 3-Phospho-D-glycerate + NAD+ <=> 3-Phosphonooxypyruvate + NADH + H+ (R01513, EC 1.1.1.95). Catalysed by D-3-phosphoglycerate dehydrogenase / 2-oxoglutarate reductase: NLJ82_15385.
2) 3-Phosphonooxypyruvate => O-Phospho-L-serine. O-Phospho-L-serine + 2-Oxoglutarate <=> 3-Phosphonooxypyruvate + L-Glutamate (R04173, EC 2.6.1.52). Catalysed by phosphoserine aminotransferase: serC (NLJ82_15390).
3) O-Phospho-L-serine => L-Serine. Reaction R00582. No gene is listed for this step.

## Reaction sequence 2 (genes listed for only part of it)
1) Formaldehyde => Glycerone. Reaction R01440. No gene is listed for this step.
2) Glycerone => Glycerone phosphate. ATP + Glycerone <=> ADP + Glycerone phosphate (R01011, EC 2.7.1.29). Catalysed by triose/dihydroxyacetone kinase / FAD-AMP lyase (cyclizing): dhaQ (NLJ82_05100).
3) Glycerone phosphate <=> D-Fructose 1,6-bisphosphate. D-Fructose 1,6-bisphosphate <=> Glycerone phosphate + D-Glyceraldehyde 3-phosphate (R01068, EC 4.1.2.13). Catalysed by fructose-bisphosphate aldolase, class II: NLJ82_26320.
4) D-Fructose 1,6-bisphosphate => D-Fructose 6-phosphate. D-Fructose 1,6-bisphosphate + H2O <=> D-Fructose 6-phosphate + Orthophosphate (R00762, EC 3.1.3.11). Catalysed by fructose-1,6-bisphosphatase II: glpX (NLJ82_24370), glpX (NLJ82_26310).

## Further reactions
Glycine => L-Serine. 5,10-Methylenetetrahydrofolate + Glycine + H2O <=> Tetrahydrofolate + L-Serine (R00945, EC 2.1.2.1). Catalysed by glycine hydroxymethyltransferase: glyA (NLJ82_26225).
2-Phospho-D-glycerate <=> Phosphoenolpyruvate. 2-Phospho-D-glycerate <=> Phosphoenolpyruvate + H2O (R00658, EC 4.2.1.11). Catalysed by enolase 1/2/3: eno (NLJ82_25180).
Oxaloacetate => (S)-Malate. (S)-Malate + NAD+ <=> Oxaloacetate + NADH + H+ (R00342, EC 1.1.1.37). Catalysed by malate dehydrogenase: mdh (NLJ82_22460).
Acetate <=> Acetyl phosphate. ATP + Acetate <=> ADP + Acetyl phosphate (R00315, EC 2.7.2.1). Catalysed by acetate kinase: ackA (NLJ82_22735).
Acetyl phosphate <=> Acetyl-CoA. Acetyl-CoA + Orthophosphate <=> CoA + Acetyl phosphate (R00230, EC 2.3.1.8). Catalysed by phosphate acetyltransferase: pta (NLJ82_26575).
Acetate <=> Acetyl-CoA. ATP + Acetate + CoA <=> AMP + Diphosphate + Acetyl-CoA (R00235, EC 6.2.1.1). Catalysed by acetyl-CoA synthetase: NLJ82_12095, NLJ82_22775, acsA (NLJ82_22860).
(2R)-3-Sulfolactate => 3-Sulfopyruvate. (2R)-3-Sulfolactate + NAD+ <=> 3-Sulfopyruvate + NADH + H+ (R07136, EC 1.1.1.37). Catalysed by malate dehydrogenase: mdh.
D-Fructose 6-phosphate => D-Fructose 1,6-bisphosphate. ATP + D-Fructose 6-phosphate <=> ADP + D-Fructose 1,6-bisphosphate (R00756, EC 2.7.1.11). Catalysed by 6-phosphofructokinase 1: pfkA (NLJ82_22495).
L-Serine => 5,10-Methylenetetrahydromethanopterin. L-Serine + 5,6,7,8-Tetrahydromethanopterin <=> 5,10-Methylenetetrahydromethanopterin + Glycine + H2O (R09099, EC 2.1.2.1). Catalysed by glycine hydroxymethyltransferase: glyA.
2-Phospho-D-glycerate <=> 3-Phospho-D-glycerate (R01518, EC 5.4.2.11, 5.4.2.12). Catalysed by 2,3-bisphosphoglycerate-dependent phosphoglycerate mutase: NLJ82_08775, NLJ82_10250, gpmA (NLJ82_11970), NLJ82_24410, NLJ82_27840; 2,3-bisphosphoglycerate-independent phosphoglycerate mutase: gpmI (NLJ82_25185).
Formate => CO2. Formate + NAD+ <=> H+ + CO2 + NADH (R00519, EC 1.17.1.9). Catalysed by formate dehydrogenase major subunit: fdhF (NLJ82_03175), fdhF (NLJ82_16880).
S-(Hydroxymethyl)glutathione => S-Formylglutathione. S-(Hydroxymethyl)glutathione + NAD+ <=> S-Formylglutathione + NADH + H+ (R06983, EC 1.1.1.284). Catalysed by S-(hydroxymethyl)glutathione dehydrogenase / alcohol dehydrogenase: NLJ82_14680, NLJ82_27680.
S-Formylglutathione => Formate. S-Formylglutathione + H2O <=> Formate + Glutathione (R00527, EC 3.1.2.12). Catalysed by S-formylglutathione hydrolase: fghA (NLJ82_27675).

## Compounds on the reference map, across all species
CO2; Pyruvate; Acetyl-CoA; Acetate; Oxaloacetate; Glycine; Glyoxylate; Formate; L-Serine; Formaldehyde; Phosphoenolpyruvate; L-Tyrosine; D-Fructose 6-phosphate; Tetrahydrofolate; Glycerone phosphate; D-Glyceraldehyde 3-phosphate; Methanol; 5,10-Methylenetetrahydrofolate; (S)-Malate; Hydroxypyruvate; Glycerone; 3-Phospho-D-glycerate; D-Ribulose 5-phosphate; Methylamine; Acetyl phosphate; D-Xylulose 5-phosphate; CO; D-Glycerate; 2-Oxoadipate; D-Fructose 1,6-bisphosphate; Tyramine; Dimethylamine; Trimethylamine; Sulfoacetaldehyde; 2-Phospho-D-glycerate; Methanofuran; Coenzyme F420; Formylmethanofuran; O-Phospho-L-serine; S-Formylglutathione; N-Methyl-L-glutamate; Reduced coenzyme F420; Trimethylamine N-oxide; 5,6,7,8-Tetrahydromethanopterin; 5-Formyl-5,6,7,8-tetrahydromethanopterin; Methane; 3-Phosphonooxypyruvate; Coenzyme M; 2-(Methylthio)ethanesulfonate; 5,10-Methenyltetrahydromethanopterin; L-Malyl-CoA; 5,10-Methylenetetrahydromethanopterin; 5-Methyl-5,6,7,8-tetrahydromethanopterin; Coenzyme B; 5-Amino-6-(1-D-ribitylamino)uracil; Coenzyme M 7-mercaptoheptanoylthreonine-phosphate heterodisulfide; 3-Sulfopyruvate; D-arabino-Hex-3-ulose 6-phosphate; (2R)-O-Phospho-3-sulfolactate; (2R)-3-Sulfolactate; S-(Hydroxymethyl)glutathione; (R)-(Homo)2-citrate; 2-Oxopimelate; 2-Oxosuberate; 7-Oxoheptanoic acid; 7-Mercaptoheptanoic acid; 7-Mercaptoheptanoylthreonine; (-)-threo-Iso(homo)2-citrate; (R)-(Homo)3-citrate; (-)-threo-Iso(homo)3-citrate; 5-Methyl-H4SPT; Tetrahydrosarcinapterin; Coenzyme F420-3; Coenzyme F420-1; Coenzyme F420-0; 7,8-Didemethyl-8-hydroxy-5-deazariboflavin; (2S)-Lactyl-2-diphospho-5'-guanosine; (2S)-2-Phospholactate; cis-(Homo)2-aconitate; cis-(Homo)3-aconitate; gamma-Glutamyltyramine; (5-Formylfuran-3-yl)methyl phosphate; [5-(Aminomethyl)furan-3-yl]methyl phosphate; [5-(Aminomethyl)furan-3-yl]methyl diphosphate; (4-{4-[2-(gamma-L-Glutamylamino)ethyl]phenoxymethyl}furan-2-yl)methanamine; 5-Amino-5-(4-hydroxybenzyl)-6-(D-ribitylimino)-5,6-dihydrouracil; Dehydro coenzyme F420-0; Enolpyruvoyl-2-diphospho-5'-guanosine

The pathway described above: Methane metabolism - Bacillus paranthracis
KEGG pathway bpan00680
Class: Metabolism > Energy metabolism

Methane is metabolized principally by methanotrophs and methanogens in the global carbon cycle. Methanotrophs consume methane as the only source of carbon, while methanogens produce methane as a metabolic byproduct. Methylotrophs, which are microorganisms that can obtain energy for growth by oxidizing one-carbon compounds, such as methanol and methane, are situated between methanotrophs and methanogens. Methanogens can obtain energy for growth by converting a limited number of substrates to methane under anaerobic conditions. Three types of methanogenic pathways are known: CO2 to methane, methanol to methane, and acetate to methane. Methanogens use 2-mercaptoethanesulfonate (CoM; coenzyme M) as the terminal methyl carrier in methanogenesis and have four enzymes for CoM biosynthesis. Coenzyme B-Coenzyme M heterodisulfide reductase (Hdr), requiring for the final reaction steps of methanogenic pathway, is divided into two types: cytoplasmic HdrABC in most methanogens and membrane-bound HdrED in Methanosarcina species. In methanotrophs and methyltrophs methane is oxidized to form formaldehyde, which is at the diverging point for further oxidation to CO2 for energy source and assimilation for biosynthesis. There are three pathways that convert formaldehyde to C2 or C3 compounds: serine pathway, ribulose monophosphate pathway, and xylulose monophosphate pathway. The first two pathways are found in prokaryotes and the third is found in yeast. As a special case of methylotrophs, various amines can be used as carbon sources in trimethylamine metabolism.

## Related pathways
Glycolysis / Gluconeogenesis; Pentose phosphate pathway; Glycine, serine and threonine metabolism; Lysine biosynthesis; Glyoxylate and dicarboxylate metabolism; Other carbon fixation pathways; Riboflavin metabolism; Folate biosynthesis; Nitrogen metabolism; Sulfur metabolism
